Organism: Homo sapiens
Evidence: text mining, prediction, high-throughput screens or automatic expansion of pathway diagrams; not curated as such by hand

Text-mined or predicted regulation:
1. TBP (TATA-box-binding protein) induces transcription of [this gene product] [ExTRI; PMID 8164657, 9710580]
2. GATA4 (Transcription factor GATA-4) induces transcription of [this gene product] [ExTRI; PMID 12729799]
3. SP1 (Transcription factor Sp1) induces transcription of [this gene product] [ExTRI, GEREDB; PMID 16567061]
4. SP3 (Transcription factor Sp3) induces transcription of [this gene product] [ExTRI; PMID 16567061]
5. Transcription factors without a cited paper, each regulates transcription of [this gene product]: CEBPA, E2F4, EGR1, ESR1, ETS1, FOS, TFAP2C [PAZAR, DoRothEA confidence D]; ZFX [ReMap, DoRothEA confidence D]

Target: EDF1
Identifier: O60869
Protein name: Endothelial differentiation-related factor 1